PK23964.1 targets (part 1 of 2)
Cannabis sativa, PlantRegMap

Method: promoter scan with the factor's binding motif, no further support

Genes with the motif in their promoter (2603):
PK05165.1_2, PK02786.1_2, PK03336.3, PK04694.1_4, PK15903.4_2, PK26488.1, PK09009.1_2, PK27090.1_2, PK05896.1, PK03195.1_2, PK26114.1, PK24662.1, PK14006.1_13, PK22720.1, PK28446.1, PK23481.1_2, PK05857.1_2, PK03620.1, PK25186.1, PK21061.1_2, PK07040.2, PK14502.1_3, PK07419.1, PK26374.1_3, PK21371.1,
PK05590.1, PK09326.2_5, PK03331.1, PK12695.1, PK09719.2_3, PK15636.1, PK12393.2_2, PK14470.4, PK25834.1_50, PK18451.2_2, PK21097.1, PK20399.1, PK02373.1_2, PK11331.1_2, PK23136.1_3, PK02677.2_27, PK15586.1, PK03362.1_2, PK24068.1_5, PK28276.1, PK10882.1, PK07916.1, PK15903.4, PK01289.1_2, PK22430.1_3,
PK21857.1, PK13514.1, PK03492.2_9, PK20640.1, PK09740.1_3, PK08138.1, PK00991.2, PK21177.1, PK13746.1_2, PK04824.1_3, PK04164.2, PK08929.1, PK24842.1_2, PK03246.1_3, PK06284.1_4, PK07409.1, PK10935.4, PK06260.1_2, PK25596.1, PK04507.1, PK28858.1_2, PK01616.3_3, PK20220.1_2, PK07828.1, PK20289.1,
PK08625.1_2, PK23663.1_3, PK01628.1_2, PK21201.1_3, PK10526.1, PK19189.1_2, PK08130.1_4, PK04941.1_3, PK04941.1_2, PK19957.1, PK03294.1, PK11924.1_2, PK06491.2, PK26130.1, PK18903.1_4, PK14766.1_3, PK25206.1_2, PK06175.1, PK11452.1, PK07216.2, PK09176.1, PK09366.1, PK28186.1_2, PK17508.1_2, PK05857.1,
PK19801.1_3, PK03295.1, PK29849.1, PK00307.1, PK13989.1_6, PK19203.1_2, PK05572.1, PK21280.1, PK12707.4, PK17819.1_2, PK01228.5_5, PK05466.1_4, PK16299.1_239, PK06311.1, PK19149.1_2, PK01164.1_3, PK17926.1_4, PK20646.2, PK12298.1, PK12122.1, PK08874.1, PK08027.1_2, PK28227.2, PK22259.1_3, PK15485.1,
PK10768.1, PK08027.3_3, PK04477.2, PK06960.1, PK11126.1, PK14877.1, PK19099.1_3, PK02987.2_162, PK27352.1, PK02988.4, PK24470.1, PK03473.1_2, PK26760.1, PK16046.1, PK07408.1, PK11188.2_2, PK23251.1, PK07076.1_2, PK05914.1, PK05294.1, PK01538.3_17, PK00958.1, PK00984.2, PK16073.1_15, PK18095.1_2,
PK11863.1_2, PK21494.1, PK19853.1, PK01728.1, PK23913.1_2, PK20683.1_6, PK08734.1, PK02937.3_2, PK28395.1, PK17415.2_3, PK17612.1, PK23291.1, PK17342.3, PK05270.1_2, PK23186.1, PK16501.1, PK24050.1_3, PK15327.1, PK16079.2, PK05403.1, PK17746.1_4, PK13181.1, PK21687.4, PK18285.1_2, PK22968.1,
PK17369.9_20, PK17024.1, PK04696.1, PK07708.1_2, PK02840.2, PK20150.1, PK06803.1_5, PK23257.1, PK02247.1_2, PK10103.2_3, PK10103.1_3, PK23994.1, PK00280.1_2, PK09699.1_2, PK06486.1_2, PK27747.1_2, PK00189.2, PK27090.1, PK10847.1, PK03571.1_3, PK14748.2_2, PK13701.1_2, PK16011.1, PK24230.1, PK11736.2,
PK23149.1_3, PK11810.2, PK03775.1, PK11684.1, PK05660.1, PK05996.1_4, PK15383.1_2, PK29716.1_3, PK21640.1_2, PK15489.1, PK13477.1_3, PK03285.1, PK07119.1_3, PK11099.1, PK00590.1, PK05908.1, PK21201.1, PK03114.2_4, PK12152.1, PK12338.1, PK17984.1, PK16198.1, PK24428.2, PK09009.2, PK01815.1,
PK03844.2_2, PK15964.1_3, PK00634.1, PK17747.1, PK06571.1_3, PK08469.1, PK02119.1, PK10173.1_2, PK20032.2_4, PK06987.1, PK01671.1, PK02987.2_128, PK21149.1, PK04289.1, PK19543.1, PK04769.1, PK21873.1_2, PK28015.1, PK10811.1, PK23836.1_2, PK20063.2, PK16196.1_2, PK00142.1_2, PK11216.1_5, PK19560.1,
PK07213.3, PK14997.1, PK19936.1, PK22369.1, PK25360.1, PK16299.1_50, PK29387.1, PK16218.2, PK16366.1, PK15602.1, PK10976.1, PK24262.1, PK19560.1_2, PK08476.1, PK10171.1, PK12426.1_3, PK10930.1, PK03492.2_5, PK17730.1, PK07341.1_2, PK08227.1, PK11303.1_2, PK03479.1, PK20485.1_2, PK16647.1_3,
PK20492.1, PK09555.1, PK26120.1_3, PK24414.1, PK07725.1_2, PK09326.3_6, PK10003.2, PK27288.1_2, PK16457.1_5, PK16299.1_271, PK24315.1_4, PK04502.2_2, PK21200.2, PK21200.2_2, PK02049.1, PK15949.1_4, PK27681.1, PK03869.1, PK25759.1, PK14024.1, PK06491.2_3, PK13303.1, PK06670.1, PK08881.1_2, PK29042.1,
PK01842.2_3, PK15996.13, PK14684.3, PK23424.1_3, PK10008.1, PK27757.1_2, PK15848.1, PK19640.1_2, PK24640.1_3, PK06134.1_2, PK23583.1, PK01998.1_2, PK01123.2_2, PK06030.2, PK14537.1, PK17343.3_2, PK25834.1_64, PK24145.1_3, PK17904.1, PK15434.1_2, PK10964.1, PK09321.1, PK01840.1_3, PK06941.1_2, PK01020.1,
PK15209.1, PK09872.1, PK05210.2_2, PK22243.1_2, PK25949.1, PK17156.1, PK17130.1_3, PK13275.1_3, PK15093.1, PK00624.2, PK17579.1_2, PK09139.1, PK25340.1_3, PK00757.1_4, PK21200.1_2, PK27288.1, PK09831.2, PK05989.1_2, PK14642.1_2, PK14112.1, PK08518.1, PK02114.1_2, PK17415.2, PK28848.1, PK26717.1_2,
PK02692.1, PK08993.1, PK04296.1, PK04278.1_2, PK24675.1, PK06152.1, PK17872.1_3, PK27878.1, PK23700.1_2, PK11100.1_3, PK18977.1, PK28668.1, PK25835.1, PK28508.1_4, PK06486.1, PK09725.1_2, PK12913.1, PK00975.1_2, PK09669.1, PK15857.1, PK27329.1, PK27471.1, PK15469.1, PK12992.1, PK23813.1,
PK04639.4, PK18548.1_2, PK09326.1_3, PK13067.1, PK01023.4_5, PK21104.1, PK05538.2_2, PK11786.1, PK16264.1_2, PK08316.1, PK14414.1_2, PK23372.1_2, PK08751.1, PK19998.1, PK26813.1, PK02826.2, PK11913.1, PK10346.3, PK13067.1_3, PK13163.2_4, PK22768.1, PK17371.1, PK06861.2, PK14023.2, PK22223.1_2,
PK19099.1_2, PK04837.1, PK05376.2, PK21740.1_2, PK17077.1_3, PK06004.1, PK09812.2, PK01274.2, PK22692.1_2, PK21018.1_2, PK20290.1_2, PK07216.1_3, PK17369.3_8, PK20246.1, PK21374.1, PK19255.3, PK22641.1_2, PK25340.1, PK04986.1_3, PK09740.1_4, PK07016.1_3, PK09940.1_2, PK00189.2_2, PK11161.4, PK24906.1,
PK05524.1, PK21436.1_4, PK22403.1, PK01502.2_2, PK14023.1, PK22369.1_2, PK24766.1, PK20861.1, PK00288.1_2, PK22202.1, PK01702.1, PK01281.3, PK11686.1_4, PK00477.1, PK22445.1_2, PK01438.1_3, PK16299.1_204, PK04306.1, PK17476.1, PK00915.1_5, PK12628.2, PK28781.1_2, PK07079.1_4, PK24648.1_2, PK09334.2,
PK06325.1, PK15471.1_2, PK13651.1_2, PK12492.1_3, PK17141.1_2, PK00897.1, PK04825.1, PK08290.1_6, PK25356.1, PK22448.1_3, PK20788.1_4, PK01146.4, PK05172.3, PK18998.1, PK05104.1, PK25795.1_2, PK23995.1_2, PK01772.1, PK27384.1, PK15363.1_5, PK24797.1, PK29786.1, PK20219.1, PK00389.1, PK25525.1_2,
PK28000.1_4, PK12059.1_2, PK05435.1, PK04819.1_2, PK17846.2, PK00173.17_2, PK02987.2_171, PK02923.1, PK12298.1_2, PK16250.4_7, PK07408.1_2, PK26481.1_2, PK09011.1_5, PK02282.1_2, PK23551.1, PK01628.1_3, PK17555.1_4, PK10213.2, PK23700.1, PK13743.2, PK16831.1_2, PK04617.1_4, PK13944.1, PK04959.1_2, PK13477.1,
PK19809.1, PK19866.1, PK02497.2_2, PK08218.1_2, PK27234.1, PK25482.1, PK18135.1, PK18379.1_4, PK22808.1, PK08843.1_2, PK04477.1, PK23144.1, PK03408.1, PK11332.1_2, PK15594.1, PK16299.1_138, PK09699.1, PK07016.1, PK07811.3, PK08130.3_2, PK01036.1_3, PK16299.1_296, PK05635.1, PK05510.1, PK15838.1_3,
PK05403.2, PK04474.3, PK24842.1, PK12897.1_3, PK19005.1, PK25164.1_3, PK17360.1, PK27777.1_2, PK03013.1, PK13922.1_2, PK10872.2, PK02714.1_2, PK12254.1_3, PK12048.2, PK16299.1_124, PK25489.1_2, PK07402.1_2, PK01250.1_2, PK10042.1_3, PK08520.2, PK11232.1_2, PK03106.2, PK15578.1, PK23466.1_2, PK27967.1_2,
PK08607.4, PK09197.1, PK20860.1, PK15019.1_2, PK11843.2_3, PK23796.1_2, PK13637.1, PK00202.7, PK00102.1, PK28186.1, PK29679.1_2, PK07814.1, PK13843.1, PK26621.1, PK11199.1, PK16512.1_2, PK12663.1, PK11808.2_2, PK18370.1_2, PK14588.1_2, PK10999.1, PK27976.1, PK01795.14, PK00189.1_2, PK09998.1_4,
PK11239.1, PK14748.1_2, PK24853.1_2, PK10092.1, PK17077.2_3, PK00599.1_2, PK18666.1_2, PK00376.1, PK24409.1, PK14638.1_2, PK13497.1_5, PK06532.2_3, PK10333.2, PK25171.1_2, PK07076.2_2, PK16457.1_8, PK13566.3, PK25494.1, PK13067.1_2, PK20191.1, PK29475.1_2, PK27884.1, PK02898.1_4, PK28913.1_2, PK24137.1_4,
PK13004.1, PK29578.1_2, PK05161.1_2, PK14337.1_2, PK00547.1_5, PK17313.2, PK25872.1_2, PK14080.1, PK05880.1, PK23899.1, PK12131.4, PK10695.1, PK22128.1_2, PK02832.1, PK14214.1, PK27631.1_2, PK09326.3_3, PK07214.1_2, PK03956.1, PK10344.2, PK15846.1, PK16783.1_3, PK21408.1, PK02100.1, PK19778.1,
PK02773.1_2, PK01700.1, PK17142.1, PK18984.1, PK27208.1_2, PK12526.1_3, PK16073.1_12, PK28921.1, PK25120.1, PK23251.1_2, PK16486.1_6, PK24275.1_2, PK25946.1, PK04760.1, PK17476.1_2, PK11604.1_5, PK00477.1_2, PK10377.5, PK06999.2_2, PK06425.1_3, PK19670.1, PK19032.1_2, PK01696.1, PK15811.1_3, PK03711.1,
PK14710.1, PK08435.1, PK28686.1, PK00897.1_3, PK04117.1, PK12439.1_2, PK02987.2_104, PK16079.1, PK02838.7, PK05777.1_5, PK09390.2, PK05452.1, PK27670.1, PK04699.1, PK06939.1, PK11908.5, PK12992.1_2, PK11604.1_4, PK13503.1_5, PK19393.1, PK03354.1_2, PK13908.1, PK11555.1, PK11763.1_2, PK27050.1_2,
PK23362.1_3, PK01228.5_4, PK28830.1_2, PK11101.1_5, PK17874.2, PK23497.1_2, PK25009.1, PK02506.1, PK21053.1_4, PK21673.1_3, PK24794.1_6, PK16196.1_5, PK10151.1_2, PK04887.1, PK10405.2, PK18100.1_4, PK08863.2, PK11274.1, PK00281.1_2, PK09079.1, PK03614.1_4, PK13201.1, PK06054.1_4, PK02987.4_195, PK26798.1_3,
PK09011.1_3, PK19145.1_14, PK07294.1, PK27671.1, PK12048.2_3, PK28036.1, PK14684.4, PK14695.1, PK17707.2_46, PK20668.1, PK23531.1, PK06311.1_2, PK01023.14_116, PK11332.1, PK22414.1_2, PK06536.1_17, PK00897.1_2, PK24766.2, PK01371.2, PK17008.1, PK12131.5_2, PK13967.1, PK28735.1, PK10068.3, PK13701.1,
PK17707.1_12, PK06491.2_2, PK09511.1, PK16866.1_5, PK06377.1, PK07974.1, PK02987.4_209, PK08914.1, PK16680.1, PK07330.2, PK12254.1, PK20613.1, PK14069.1_3, PK03844.1_2, PK15964.1_4, PK05089.1_2, PK28848.1_2, PK19059.1, PK01795.8, PK21971.1_4, PK06284.1, PK10935.4_2, PK07214.2, PK09457.2, PK03096.1_4,
PK14906.1_2, PK19141.1, PK13850.2_4, PK02374.1_4, PK28015.1_3, PK01417.1_7, PK18027.1_5, PK23759.1, PK12131.6, PK17707.2_43, PK06338.1, PK21707.1, PK20424.1, PK21061.1, PK03926.1_4, PK26303.1, PK22121.1_4, PK26608.1, PK09326.1_5, PK20080.1_2, PK02286.1_3, PK13663.1_2, PK12131.6_2, PK20122.3_2, PK20378.2,
PK26122.1_4, PK20613.1_2, PK23497.1, PK18645.1_2, PK06889.1, PK01471.1_2, PK24315.1_3, PK15745.1, PK01633.1_6, PK18666.1, PK25566.1_2, PK02489.1, PK25462.1_2, PK07216.1_4, PK16842.1, PK07938.5, PK02987.4_196, PK24420.1, PK10905.1_2, PK07213.1, PK17273.2, PK10658.1, PK16774.1, PK18272.1, PK19866.1_2,
PK17187.1_2, PK07128.1_2, PK21420.4, PK21132.1, PK10999.1_2, PK23424.1, PK09326.3, PK08027.3_2, PK08721.1_2, PK00237.1, PK11980.1_4, PK28000.1_3, PK22128.1, PK16299.1_254, PK10156.1_2, PK02473.3, PK12310.1, PK08469.2, PK08189.1, PK11389.1, PK06934.1_2, PK16299.1_64, PK22423.1, PK07213.2, PK13611.1_5,
PK12730.1, PK06544.1_4, PK09769.1, PK15393.1, PK11039.1_2, PK23190.1, PK06881.1_2, PK11610.2, PK17094.1_2, PK07759.1_2, PK12273.2, PK18669.1_2, PK14907.1, PK19113.1_3, PK15188.1, PK19702.1_2, PK10284.1, PK11281.3_2, PK20275.1, PK19731.1, PK03492.2_2, PK05572.6, PK07277.1, PK06532.1_4, PK27495.1,
PK17976.1, PK06287.1_4, PK04903.1, PK22913.2, PK12707.3_2, PK15030.1, PK20621.1, PK08520.1, PK03492.2_8, PK15811.1_2, PK23257.1_3, PK10694.1, PK11000.1_3, PK14710.2, PK23149.1_2, PK01616.1_3, PK16967.1, PK29849.1_2, PK09556.1_2, PK10471.1, PK00039.1_2, PK17241.1, PK22744.1_2, PK06614.2_3, PK17130.1,
PK20404.1_2, PK04603.1, PK13372.2_2, PK13058.1, PK13287.1_3, PK08753.1_2, PK22674.1, PK19736.1_2, PK10757.2, PK21086.1, PK00260.1_50, PK25795.1_3, PK04127.1, PK22121.1_3, PK05219.1, PK21053.1_3, PK13566.2, PK00634.1_4, PK27974.1_2, PK15400.4_2, PK24630.1_3, PK15318.1, PK10797.1_2, PK11370.1, PK23954.1,
PK05864.1, PK12562.1_4, PK27070.1_244, PK04585.1, PK21312.1, PK09426.1, PK27384.1_2, PK27254.1_2, PK19475.1, PK13823.1_2, PK09692.2, PK08863.4, PK09457.2_2, PK13051.1, PK14638.1_7, PK19458.1, PK05516.1, PK14766.1_2, PK03970.1_2, PK27111.1, PK09599.1_3, PK06779.4_2, PK14024.1_2, PK09827.1_2, PK07994.1,
PK27382.1_2, PK04281.1, PK24159.1, PK06070.2_3, PK05957.3_3, PK25725.1, PK00411.1, PK00614.1, PK23526.1, PK17278.1_3, PK07014.1_2, PK08246.3, PK27671.1_2, PK08140.2_2, PK24266.1_2, PK04405.1, PK01250.1, PK22938.1, PK25631.1_2, PK01895.1_4, PK11810.1, PK26451.1, PK03289.1_2, PK08108.2_3, PK27093.1_3,
PK27232.1_4, PK07475.1_2, PK12048.1_2, PK14849.1_2, PK00848.1, PK01396.1_2, PK00904.1, PK02094.1_3, PK07073.1, PK28705.1_2, PK14038.4, PK06070.1_4, PK11146.1_2, PK14638.1_4, PK05210.2, PK13891.1, PK05336.1, PK10503.1, PK01301.1, PK12694.1_2, PK12719.1, PK11039.1_3, PK05914.2, PK16436.1_2, PK20927.1_4,
PK02966.3, PK24056.1, PK28159.1_3, PK27208.1, PK06941.1_3, PK20802.1_2, PK03795.2, PK19454.1, PK21201.1_2, PK06960.2, PK08674.2_2, PK23691.1, PK08189.1_2, PK24730.1, PK17337.1_2, PK00273.1, PK11558.1, PK26098.1, PK24762.1, PK08863.1, PK02987.4_120, PK01700.1_3, PK25700.1, PK09919.1, PK28155.1,
PK08130.3, PK13242.1, PK25348.1, PK11030.1_3, PK04674.1, PK07601.1_3, PK12393.1_2, PK11610.1_2, PK26122.1_5, PK04439.1, PK18250.1_2, PK23498.1, PK17497.1, PK12131.4_2, PK28308.1, PK04296.1_4, PK01505.1, PK12426.1, PK23299.1_26, PK17635.1_5, PK23310.1, PK01635.1, PK00499.1_2, PK06934.2_2, PK01276.1_2,
PK17353.1, PK17707.1_54, PK10892.1, PK21750.1_2, PK02913.3_2, PK11263.1, PK03336.3_2, PK08624.1, PK11965.4_2, PK21474.1, PK13878.1, PK11956.1_2, PK07111.1, PK14534.1_4, PK17064.1, PK08218.1, PK16410.1, PK17837.1, PK15037.1_2, PK00154.1, PK26120.1, PK07229.1, PK08168.2_3, PK23554.1_3, PK24977.1_6,
PK06379.1, PK26817.1, PK24900.1, PK14790.1, PK27796.1_2, PK06304.1_2, PK11395.1, PK03336.1_3, PK08360.1_3, PK26725.1_2, PK10095.1, PK13646.1_4, PK13850.1_2, PK21864.1, PK03631.1, PK18838.1_3, PK09904.1, PK25933.1, PK18676.1_2, PK07214.1, PK14337.1_4, PK21132.2_2, PK01594.1, PK02987.4_150, PK00280.1_3,
PK29572.1, PK28830.1, PK08180.1_2, PK27912.1_2, PK01842.1_4, PK26642.1, PK28015.1_2, PK22769.1, PK24621.1_3, PK27731.1_2, PK12396.1, PK20952.1, PK05492.1_2, PK23994.1_2, PK20284.1, PK06177.1, PK13594.1, PK03175.1_6, PK13823.1, PK09374.1, PK16701.1_3, PK12069.1_2, PK07393.3, PK29278.1, PK12707.3,
PK00864.1, PK22621.1, PK26762.1, PK01265.1_2, PK09910.1, PK25164.1_2, PK10749.1_2, PK17369.1_75, PK27717.1, PK20640.1_2, PK11037.1_2, PK15944.1, PK04958.1, PK14679.1, PK02053.1, PK19900.1, PK20927.1_3, PK03093.1, PK24094.1, PK04958.1_2, PK08691.1, PK11146.1, PK07938.5_2, PK06131.1_4, PK25341.1_4,
PK26460.1, PK05381.2, PK15093.1_2, PK13564.1_3, PK23293.1, PK10344.1, PK20839.1, PK17135.1, PK27431.1_3, PK09335.1_3, PK19360.1, PK12069.1, PK12017.1, PK27631.1, PK07002.1, PK19865.1_2, PK06517.1_2, PK22772.1_3, PK24248.1_4, PK08360.1, PK20250.1, PK14555.1_2, PK08048.1, PK09633.1_4, PK05261.4,
PK15996.8, PK27768.1, PK13497.1_4, PK07708.1, PK02119.1_2, PK13829.1, PK00757.1_3, PK17421.1_2, PK26258.1, PK10220.1_2, PK26794.1, PK13487.1, PK03618.1_5, PK09129.1_4, PK10399.1, PK21177.2, PK24529.1, PK17978.1, PK12927.1_2, PK01711.6, PK13073.1, PK28000.1_5, PK02502.1_2, PK05492.1, PK19881.1_2,
PK01669.1_2, PK03114.2, PK05216.1, PK28536.1_3, PK13040.1_2, PK00138.1, PK25577.1_2, PK20256.1, PK25163.1_5, PK13308.1, PK10102.2, PK15805.1_5, PK19736.1_3, PK12927.1, PK25149.1_3, PK05984.3, PK28080.1, PK09200.1, PK01023.14_146, PK11216.2_2, PK13253.1_2, PK23963.5, PK00080.1_3, PK28863.1, PK00280.2,
PK15536.1, PK29603.1_3, PK23143.1_4, PK08196.1, PK14867.1, PK17004.1_2, PK27717.1_2, PK25577.1, PK27061.1_2, PK13062.1, PK26992.1, PK17988.1_4, PK14202.1, PK21773.1, PK28191.1, PK03739.1, PK14619.1, PK15463.1, PK17707.1_39, PK21637.2_3, PK22704.1, PK08561.3_4, PK11812.1, PK11158.3, PK17045.1,
PK06287.2_3, PK21001.1, PK18211.1, PK09724.1_2, PK07494.1, PK10875.1_3, PK19724.1, PK19516.1_2, PK05635.1_2, PK17415.1_3, PK01301.3, PK04852.1, PK10757.1, PK19507.1, PK21687.3_3, PK22114.1_6, PK11610.2_3, PK01477.1, PK25149.1_4, PK27070.1_335, PK04010.1, PK15288.1, PK09337.1_2, PK05247.1, PK02898.9,
PK00904.2, PK07515.1_3, PK14272.1, PK07601.1_2, PK29475.1, PK08188.1_5, PK10627.1, PK23422.1, PK00702.18, PK13594.1_2, PK25662.1, PK17707.1_44, PK02898.3, PK14979.1, PK18600.1_5, PK11868.1_2, PK02371.1, PK16751.1, PK16098.1_2, PK03660.1_2, PK08387.2_2, PK27940.1, PK06892.1_3, PK21012.1, PK26888.1_3,
PK14773.1_3, PK08400.1_7, PK05013.1, PK10156.1, PK03336.1_5, PK29441.1, PK17579.1, PK03931.2_3, PK01491.2_3, PK23519.1_2, PK13303.2, PK14906.1_31, PK11188.1_4, PK04490.1_2, PK06852.1, PK15594.1_2, PK03652.1, PK16286.1, PK08674.1_2, PK17377.1, PK19857.1_3, PK01869.1, PK09885.1, PK09107.1, PK09865.1,
PK05089.1, PK19463.1_2, PK00659.1, PK08290.2_3, PK15512.1, PK27747.1, PK19581.2_2, PK22710.1, PK04353.1, PK10320.1_2, PK10764.1, PK01389.1_2, PK20122.3, PK21544.1, PK02373.2_2, PK01390.1_6, PK01502.2, PK21813.1, PK07430.1_2, PK06792.2, PK02987.4_214, PK28456.1, PK05415.1, PK02987.4_277, PK23983.1_2
